Organism: Brassica napus
Source: MapMan bin assignment (PLAZA 5.0)

Sensor (4):
A01p18920, C02p21070, A02p12960, C01p23870

MRNA chaperone (15):
C04p50290, A07p03050, A09p58550, C07p61470, A01p02700, A08p26320, C03p73740, C01p03000, A03p64010, A07p11840, A04p15850, C02p43880, C08p41850, C07p17790, C07p05200

Protein kinase (7):
A09p60800, C08p44390, A08p31320, C08p17500, C08p44380, C05p14950, A06p12650

ICE-CBF acclimation transcriptional cascade (19):
A02p34730, A03p16710, A03p56040, A06p08810, A06p41770, A08p21120, A08p21140, A08p21160, A08p32560, A09p03120, C02p53290, C03p19680, C05p10410, C07p35760, C07p54350, C08p09480, C08p15730, C09p03300, C09p41500

MapMan bin: External stimuli response > temperature > cold response
Identifier: 26.4.3
Parent bin: External stimuli response > temperature
Child terms with annotated genes: External stimuli response > temperature > cold response > cold sensor (COLD1) (4); External stimuli response > temperature > cold response > cold-responsive mRNA chaperone (CSD) (15); External stimuli response > temperature > cold response > cold-responsive protein kinase (CRPK) (7); External stimuli response > temperature > cold response > ICE-CBF cold acclimation transcriptional cascade (19)
